Organism: Digitaria exilis
Source: MapMan bin assignment (PLAZA 5.0)

Genes assigned to this bin (2):
- Dexi3A01G0007930
- Dexi3B01G0007900

MapMan bin: Protein biosynthesis > translation initiation > Pre-Initiation Complex (PIC) module > eIF3 mRNA-to-PIC binding complex > component eIF3f
Identifier: 17.4.1.3.6
Parent bin: Protein biosynthesis > translation initiation > Pre-Initiation Complex (PIC) module > eIF3 mRNA-to-PIC binding complex
